Organism: Thalassolituus oleivorans MIL-1. Proteins placed by automatic annotation (unreviewed entries).

Sub-pathway: S-adenosylmethioninamine from S-adenosyl-L-methionine
Step 1 of 1: adenosylmethionine decarboxylase (EC 4.1.1.50). Genes: speD (TOL_0656, M5E030)
  S-adenosyl-L-methionine + H(+) = S-adenosyl 3-(methylsulfanyl)propylamine + CO2 [RHEA:15981]

Pathway: S-adenosylmethioninamine biosynthesis (amine and polyamine biosynthesis) in Thalassolituus oleivorans MIL-1.
